Alanine, aspartate and glutamate metabolism - Volvox carteri f. nagariensis
KEGG pathway vcn00250
Organism: Volvox carteri f. nagariensis (Eukaryotes > Plants > Green algae > Chlorophyceae)
Projected from a reference pathway through KEGG orthologs, so not all of it need apply to this organism.
Class: Metabolism > Amino acid metabolism

Reactions:
  4-Aminobutanoate <=> Succinate semialdehyde. 4-Aminobutanoate + 2-Oxoglutarate <=> Succinate semialdehyde + L-Glutamate (R01648, EC 2.6.1.19). Catalysed by 4-aminobutyrate aminotransferase: VOLCADRAFT_90848.
  L-Glutamate <=> Ammonia + 2-Oxoglutarate. L-Glutamate + NAD+ + H2O <=> 2-Oxoglutarate + Ammonia + NADH + H+ (R00243, EC 1.4.1.3). Catalysed by glutamate dehydrogenase (NAD(P)+): VOLCADRAFT_63307, VOLCADRAFT_65188.
  L-Glutamine + 2-Oxoglutarate => L-Glutamate. 2 L-Glutamate + NAD+ <=> L-Glutamine + 2-Oxoglutarate + NADH + H+ (R00093, EC 1.4.1.14). Catalysed by glutamate synthase (NADH): VOLCADRAFT_108038.
  L-Glutamate <=> Ammonia + 2-Oxoglutarate. L-Glutamate + NADP+ + H2O <=> 2-Oxoglutarate + Ammonia + NADPH + H+ (R00248, EC 1.4.1.3). Catalysed by glutamate dehydrogenase (NAD(P)+): VOLCADRAFT_63307, VOLCADRAFT_65188.
  L-Glutamate => L-Glutamine. ATP + L-Glutamate + Ammonia <=> ADP + Orthophosphate + L-Glutamine (R00253, EC 6.3.1.2). Catalysed by glutamine synthetase: VOLCADRAFT_103492, VOLCADRAFT_104729, VOLCADRAFT_73314, VOLCADRAFT_77041.
  L-Glutamine => Ammonia + L-Glutamate. L-Glutamine + H2O <=> L-Glutamate + Ammonia (R00256, EC 6.3.5.5). Catalysed by carbamoyl-phosphate synthase large subunit: VOLCADRAFT_77870; carbamoyl-phosphate synthase small subunit: VOLCADRAFT_81499.
  L-Glutamine => Carbamoyl phosphate. 2 ATP + L-Glutamine + HCO3- + H2O <=> 2 ADP + Orthophosphate + L-Glutamate + Carbamoyl phosphate (R00575, EC 6.3.5.5). Catalysed by carbamoyl-phosphate synthase large subunit: VOLCADRAFT_77870; carbamoyl-phosphate synthase small subunit: VOLCADRAFT_81499.
  2-Oxoglutaramate => 2-Oxoglutarate. 2-Oxoglutaramate + H2O <=> 2-Oxoglutarate + Ammonia (R00269, EC 3.5.1.3). Catalysed by omega-amidase: VOLCADRAFT_73623.
  L-Glutamine => D-Glucosamine 6-phosphate. L-Glutamine + D-Fructose 6-phosphate <=> L-Glutamate + D-Glucosamine 6-phosphate (R00768, EC 2.6.1.16). Catalysed by glutamine---fructose-6-phosphate transaminase (isomerizing): VOLCADRAFT_105759.
  (S)-1-Pyrroline-5-carboxylate <=> L-Glutamate. (S)-1-Pyrroline-5-carboxylate + NAD+ + 2 H2O <=> L-Glutamate + NADH + H+ (R00707, EC 1.2.1.88). Catalysed by 1-pyrroline-5-carboxylate dehydrogenase: ald1 (VOLCADRAFT_69010).
  (S)-1-Pyrroline-5-carboxylate <=> L-Glutamate. (S)-1-Pyrroline-5-carboxylate + NADP+ + 2 H2O <=> L-Glutamate + NADPH + H+ (R00708, EC 1.2.1.88). Catalysed by 1-pyrroline-5-carboxylate dehydrogenase: ald1.
  L-Alanine <=> Pyruvate. L-Alanine + 2-Oxoglutarate <=> Pyruvate + L-Glutamate (R00258, EC 2.6.1.2). Catalysed by alanine transaminase: VOLCADRAFT_120326; glutamate--glyoxylate aminotransferase: VOLCADRAFT_73258.
  L-Alanine => Pyruvate. L-Alanine + Glyoxylate <=> Pyruvate + Glycine (R00369, EC 2.6.1.44). Catalysed by alanine-glyoxylate transaminase / (R)-3-amino-2-methylpropionate-pyruvate transaminase: VOLCADRAFT_79310; alanine-glyoxylate transaminase / serine-glyoxylate transaminase / serine-pyruvate transaminase: VOLCADRAFT_74092, VOLCADRAFT_75980; glutamate--glyoxylate aminotransferase: VOLCADRAFT_73258.
  2-Oxosuccinamate => Oxaloacetate. 2-Oxosuccinamate + H2O <=> Oxaloacetate + Ammonia (R00348, EC 3.5.1.3). Catalysed by omega-amidase: VOLCADRAFT_73623.
  L-Aspartate <=> Oxaloacetate. L-Aspartate + 2-Oxoglutarate <=> Oxaloacetate + L-Glutamate (R00355, EC 2.6.1.1). Catalysed by aspartate aminotransferase, chloroplastic: ast3 (VOLCADRAFT_81153); aspartate aminotransferase, cytoplasmic: ast1 (VOLCADRAFT_82929).
  L-Aspartate => Oxaloacetate. L-Aspartate + H2O + Oxygen <=> Oxaloacetate + Ammonia + Hydrogen peroxide (R00357, EC 1.4.3.16). Catalysed by L-aspartate oxidase: aso1 (VOLCADRAFT_75739).
  L-Aspartate <=> L-Asparagine. ATP + L-Aspartate + L-Glutamine + H2O <=> AMP + Diphosphate + L-Asparagine + L-Glutamate (R00578, EC 6.3.5.4). Catalysed by asparagine synthase (glutamine-hydrolysing): VOLCADRAFT_65699.
  L-Aspartate => N6-(1,2-Dicarboxyethyl)-AMP. GTP + IMP + L-Aspartate <=> GDP + Orthophosphate + N6-(1,2-Dicarboxyethyl)-AMP (R01135, EC 6.3.4.4). Catalysed by adenylosuccinate synthase: VOLCADRAFT_105550.
  L-Aspartate => N-Carbamoyl-L-aspartate. Carbamoyl phosphate + L-Aspartate <=> Orthophosphate + N-Carbamoyl-L-aspartate (R01397, EC 2.1.3.2). Catalysed by aspartate carbamoyltransferase catalytic subunit: VOLCADRAFT_102225.
  L-Aspartate => N-(L-Arginino)succinate. ATP + L-Citrulline + L-Aspartate <=> AMP + Diphosphate + N-(L-Arginino)succinate (R01954, EC 6.3.4.5). Catalysed by argininosuccinate synthase: ags1 (VOLCADRAFT_104718).
  N-(L-Arginino)succinate => Fumarate. N-(L-Arginino)succinate <=> Fumarate + L-Arginine (R01086, EC 4.3.2.1). Catalysed by argininosuccinate lyase: VOLCADRAFT_102036.

Compounds on the reference map, across all species:
Ammonia; Pyruvate; L-Glutamate; 2-Oxoglutarate; Oxaloacetate; L-Alanine; Succinate; L-Aspartate; L-Glutamine; Fumarate; L-Asparagine; Citrate; Carbamoyl phosphate; Succinate semialdehyde; 4-Aminobutanoate; D-Glucosamine 6-phosphate; D-Aspartate; N-Carbamoyl-L-aspartate; 2-Oxoglutaramate; N-Acetyl-L-aspartate; 2-Oxosuccinamate; 5-Phosphoribosylamine; N-(L-Arginino)succinate; N6-(1,2-Dicarboxyethyl)-AMP; (S)-1-Pyrroline-5-carboxylate; N-Acetylaspartylglutamate; beta-Citryl-L-glutamate; N-Acetylaspartylglutamylglutamate

Related pathways:
  Glycolysis / Gluconeogenesis; Citrate cycle (TCA cycle); Arginine biosynthesis; Purine metabolism; Pyrimidine metabolism; Glycine, serine and threonine metabolism; Monobactam biosynthesis; Lysine biosynthesis; Arginine and proline metabolism; Histidine metabolism; beta-Alanine metabolism; Cyanoamino acid metabolism; D-Amino acid metabolism; Glutathione metabolism; Amino sugar and nucleotide sugar metabolism; Pyruvate metabolism; Glyoxylate and dicarboxylate metabolism; Butanoate metabolism; C5-Branched dibasic acid metabolism; Nicotinate and nicotinamide metabolism; Pantothenate and CoA biosynthesis; Porphyrin metabolism; Nitrogen metabolism
